N(7)-methylguanine-tRNA biosynthesis in Leishmania infantum

Class: tRNA modification. Proteins placed by automatic annotation (unreviewed entries).

Member: tRNA (guanine(46)-N(7))-methyltransferase (EC 2.1.1.33). Genes: LINJ_35_5200 (A4IC41)
  guanosine(46) in tRNA + S-adenosyl-L-methionine = N(7)-methylguanosine(46) in tRNA + S-adenosyl-L-homocysteine [RHEA:42708]
